# Coenzyme metabolism > prenylquinone biosynthesis > accessory protein activities > ABC1-type kinase (COQ8)

Organism: Ceratophyllum demersum
Source: MapMan bin assignment (PLAZA 5.0)

Genes assigned to this bin (3):
- CDE09G1340
- CDE09G1383
- CDE09G0629

Identifier: 7.8.5.2
Parent bin: Coenzyme metabolism > prenylquinone biosynthesis > accessory protein activities
